Peptidoglycan biosynthesis in Corynebacterium wankanglinii

Class: Cell wall biogenesis. Proteins placed by automatic annotation (unreviewed entries).

Member: D-alanine--D-alanine ligase (EC 6.3.2.4). Genes: ddl (HMA55_10135, A0A7H0K831)
  2 D-alanine + ATP = D-alanyl-D-alanine + ADP + phosphate + H(+) [RHEA:11224]
Member: UDP-N-acetylmuramate dehydrogenase (EC 1.3.1.98). Genes: murB (HMA55_00090, A0A7H0KC45)
  UDP-N-acetyl-alpha-D-muramate + NADP(+) = UDP-N-acetyl-3-O-(1-carboxyvinyl)-alpha-D-glucosamine + NADPH + H(+) [RHEA:12248]
Member: glutamate racemase (EC 5.1.1.3). Genes: murI (HMA55_08410, A0A7H0K9Q6)
  L-glutamate = D-glutamate [RHEA:12813]
Member: UDP-N-acetylmuramoyl-L-alanine--D-glutamate ligase (EC 6.3.2.9). Genes: murD (HMA55_04950, A0A7H0K933)
  UDP-N-acetyl-alpha-D-muramoyl-L-alanine + D-glutamate + ATP = UDP-N-acetyl-alpha-D-muramoyl-L-alanyl-D-glutamate + ADP + phosphate + H(+) [RHEA:16429]
Member: UDP-N-acetylglucosamine 1-carboxyvinyltransferase (EC 2.5.1.7). Genes: murA (HMA55_09190, A0A7V9A2C3)
  phosphoenolpyruvate + UDP-N-acetyl-alpha-D-glucosamine = UDP-N-acetyl-3-O-(1-carboxyvinyl)-alpha-D-glucosamine + phosphate [RHEA:18681]
Member: UDP-N-acetylmuramate--L-alanine ligase (EC 6.3.2.8). Genes: murC (HMA55_04935, A0A7H0K930)
  UDP-N-acetyl-alpha-D-muramate + L-alanine + ATP = UDP-N-acetyl-alpha-D-muramoyl-L-alanine + ADP + phosphate + H(+) [RHEA:23372]
Member: UDP-N-acetylmuramoyl-L-alanyl-D-glutamate--2,6-diaminopimelate ligase (EC 6.3.2.13). Genes: murE (HMA55_04965, A0A7H0K936)
  UDP-N-acetyl-alpha-D-muramoyl-L-alanyl-D-glutamate + meso-2,6-diaminopimelate + ATP = UDP-N-acetyl-alpha-D-muramoyl-L-alanyl-gamma-D-glutamyl-meso-2,6-diaminopimelate + ADP + phosphate + H(+) [RHEA:23676]
Member: peptidoglycan glycosyltransferase (EC 2.4.99.28). Genes: HMA55_04945 (A0A7H0K932)
  [GlcNAc-(1->4)-Mur2Ac(oyl-L-Ala-gamma-D-Glu-L-Lys-D-Ala-D-Ala)](n)-di-trans,octa-cis-undecaprenyl diphosphate + beta-D-GlcNAc-(1->4)-Mur2Ac(oyl-L-Ala-gamma-D-Glu-L-Lys-D-Ala-D-Ala)-di-trans,octa-cis-undecaprenyl diphosphate = [GlcNAc-(1->4)-Mur2Ac(oyl-L-Ala-gamma-D-Glu-L-Lys-D-Ala-D-Ala)](n+1)-di-trans,octa-cis-undecaprenyl diphosphate + di-trans,octa-cis-undecaprenyl diphosphate + H(+) [RHEA:23708]
Member: UDP-N-acetylmuramoyl-tripeptide--D-alanyl-D-alanine ligase (EC 6.3.2.10). Genes: murF (HMA55_04960, A0A7H0K935)
  D-alanyl-D-alanine + UDP-N-acetyl-alpha-D-muramoyl-L-alanyl-gamma-D-glutamyl-meso-2,6-diaminopimelate + ATP = UDP-N-acetyl-alpha-D-muramoyl-L-alanyl-gamma-D-glutamyl-meso-2,6-diaminopimeloyl-D-alanyl-D-alanine + ADP + phosphate + H(+) [RHEA:28374]
Member: phospho-N-acetylmuramoyl-pentapeptide-transferase (EC 2.7.8.13). Genes: mraY (HMA55_04955, A0A7H0K934)
  UDP-N-acetyl-alpha-D-muramoyl-L-alanyl-gamma-D-glutamyl-meso-2,6-diaminopimeloyl-D-alanyl-D-alanine + di-trans,octa-cis-undecaprenyl phosphate = di-trans,octa-cis-undecaprenyl diphospho-N-acetyl-alpha-D-muramoyl-L-alanyl-D-glutamyl-meso-2,6-diaminopimeloyl-D-alanyl-D-alanine + UMP [RHEA:28386]
Member: undecaprenyldiphospho-muramoylpentapeptide beta-N-acetylglucosaminyltransferase (EC 2.4.1.227). Genes: murG (HMA55_04940, A0A7H0K931)
  di-trans,octa-cis-undecaprenyl diphospho-N-acetyl-alpha-D-muramoyl-L-alanyl-D-glutamyl-meso-2,6-diaminopimeloyl-D-alanyl-D-alanine + UDP-N-acetyl-alpha-D-glucosamine = di-trans,octa-cis-undecaprenyl diphospho-[N-acetyl-alpha-D-glucosaminyl-(1->4)]-N-acetyl-alpha-D-muramoyl-L-alanyl-D-glutamyl-meso-2,6-diaminopimeloyl-D-alanyl-D-alanine + UDP + H(+) [RHEA:31227]
Member: lipid II isoglutaminyl synthase (glutamine-hydrolyzing) (EC 6.3.5.13); glutaminase (EC 3.5.1.2). Genes: gatD (HMA55_00495, A0A7V8US95)
  beta-D-GlcNAc-(1->4)-Mur2Ac(oyl-L-Ala-gamma-D-Glu-L-Lys-D-Ala-D-Ala)-di-trans,octa-cis-undecaprenyl diphosphate + L-glutamine + ATP + H2O = beta-D-GlcNAc-(1->4)-Mur2Ac(oyl-L-Ala-D-isoglutaminyl-L-Lys-D-Ala-D-Ala)-di-trans,octa-cis-undecaprenyl diphosphate + L-glutamate + ADP + phosphate + H(+) [RHEA:57928]
  L-glutamine + H2O = L-glutamate + NH4(+) [RHEA:15889]
Member: lipid II isoglutaminyl synthase (glutamine-hydrolyzing) (EC 6.3.5.13). Genes: murT (HMA55_00490, A0A7H0KAD8)
  beta-D-GlcNAc-(1->4)-Mur2Ac(oyl-L-Ala-gamma-D-Glu-L-Lys-D-Ala-D-Ala)-di-trans,octa-cis-undecaprenyl diphosphate + L-glutamine + ATP + H2O = beta-D-GlcNAc-(1->4)-Mur2Ac(oyl-L-Ala-D-isoglutaminyl-L-Lys-D-Ala-D-Ala)-di-trans,octa-cis-undecaprenyl diphosphate + L-glutamate + ADP + phosphate + H(+) [RHEA:57928]
  beta-D-GlcNAc-(1->4)-Mur2Ac(oyl-L-Ala-gamma-D-Glu-L-Lys-D-Ala-D-Ala)-di-trans,octa-cis-undecaprenyl diphosphate + ATP = beta-D-GlcNAc-(1->4)-Mur2Ac(oyl-L-Ala-gamma-D-O-P-Glu-L-Lys-D-Ala-D-Ala)-di-trans,octa-cis-undecaprenyl diphosphate + ADP [RHEA:59488]
  beta-D-GlcNAc-(1->4)-Mur2Ac(oyl-L-Ala-gamma-D-O-P-Glu-L-Lys-D-Ala-D-Ala)-di-trans,octa-cis-undecaprenyl diphosphate + NH4(+) = beta-D-GlcNAc-(1->4)-Mur2Ac(oyl-L-Ala-D-isoglutaminyl-L-Lys-D-Ala-D-Ala)-di-trans,octa-cis-undecaprenyl diphosphate + phosphate + H(+) [RHEA:57932]
Other members. Genes: HMA55_02360 (A0A7H0KAX3), HMA55_08485 (A0A7V8UVB1)
